A KEGG organism pathway
Organism: Chitinimonas arctica (Prokaryotes > Bacteria > Betaproteobacteria > Chitinimonas)
Projected from a reference pathway through KEGG orthologs, so not all of it need apply to this organism.

## Reactions
* Chorismate <=> Isochorismate (R01717, EC 5.4.4.2). Catalysed by isochorismate synthase: dhbC (FNU76_20200).
* Isochorismate => (2S,3S)-2,3-Dihydro-2,3-dihydroxybenzoate. Isochorismate + H2O <=> (2S,3S)-2,3-Dihydro-2,3-dihydroxybenzoate + Pyruvate (R03037, EC 3.3.2.1). Catalysed by bifunctional isochorismate lyase / aryl carrier protein: FNU76_20210.
* (2S,3S)-2,3-Dihydro-2,3-dihydroxybenzoate => 2,3-Dihydroxybenzoate. (2S,3S)-2,3-Dihydro-2,3-dihydroxybenzoate + NAD+ <=> 2,3-Dihydroxybenzoate + NADH + H+ (R01505, EC 1.3.1.28). Catalysed by 2,3-dihydro-2,3-dihydroxybenzoate dehydrogenase: FNU76_20220.
* 2,3-Dihydroxybenzoate => Enterochelin. 6 ATP + 3 2,3-Dihydroxybenzoate + 3 L-Serine <=> Enterochelin + 6 AMP + 6 Diphosphate (R07644, EC 6.3.2.14). Catalysed by bifunctional isochorismate lyase / aryl carrier protein: FNU76_20210; 2,3-dihydroxybenzoate---[aryl-carrier protein] ligase: FNU76_20205.

Name of this pathway: Biosynthesis of siderophore group nonribosomal peptides - Chitinimonas arctica
KEGG pathway cari01053
Class: Metabolism > Metabolism of terpenoids and polyketides
